# Nucleotide metabolism > purines > ribonucleotide (RN) anabolism > bifunctional aminoimidazole-carboximide RN transformylase and IMP cyclohydrolase *(PUR9/10)

Organism: Solanum tuberosum
Source: MapMan bin assignment (Mercator4 v7, UniTato)

Genes assigned to this bin (1):
- Soltu.DM.08G020020

Identifier: 6.1.1.9
Parent bin: Nucleotide metabolism > purines > ribonucleotide (RN) anabolism
